# Mgat5b
Organism: Rattus norvegicus (translated from human by orthology)
Identifier: A0A8I6A8E1

Regulation collected from pathway and interaction resources:
Neurod1 (Neurogenic differentiation factor 1) induces transcription of Mgat5b [ExTRI, SIGNOR; PMID 21771782, 24619417]
A0A8I5ZMQ8 induces transcription of Mgat5b [ENCODE-proximal, ExTRI, HOCOMOCO, JASPAR, PAZAR, SIGNOR, DoRothEA confidence C; PMID 21771782]
Transcription factors without a cited paper, each regulates transcription of Mgat5b: Ets1 [PAZAR, RegNetwork, TRED, DoRothEA confidence A]; Etv4 [HOCOMOCO, RegNetwork, TRED, DoRothEA confidence C]